Organism: Carica papaya
Source: MapMan bin assignment (PLAZA 5.0)

Genes assigned to this bin (28):
Cpa.g.c43054 Cpa.g.sc103.59 Cpa.g.sc119.3 Cpa.g.sc13.172 Cpa.g.sc139.15 Cpa.g.sc169.17 Cpa.g.sc19.119 Cpa.g.sc19.218 Cpa.g.sc19.219 Cpa.g.sc2.357 Cpa.g.sc20.137 Cpa.g.sc20.230 Cpa.g.sc20.231 Cpa.g.sc211.3 Cpa.g.sc26.234 Cpa.g.sc26.306 Cpa.g.sc29.122 Cpa.g.sc3.312 Cpa.g.sc340.9 Cpa.g.sc53.162 Cpa.g.sc56.82 Cpa.g.sc6.404 Cpa.g.sc6.405 Cpa.g.sc65.123 Cpa.g.sc8.65
Cpa.g.sc87.90 Cpa.g.sc96.55 Cpa.g.sc98.71

MapMan bin: Enzyme classification > EC_1 oxidoreductases > EC_1.10 oxidoreductase acting on diphenol or related substance as donor
Identifier: 50.1.10
Parent bin: Enzyme classification > EC_1 oxidoreductases
